One subsystem of EMBL GEMs Helicobacter jaachi MIT 09 6949, a genome-scale metabolic model of Helicobacter jaachi MIT 09 6949: 5 reactions and 3 genes.
The model file names no subsystems; reactions are grouped by the subsystem or pathway that their identifiers have in BiGG, VMH, KEGG or MetaCyc, so a group may be only a fragment of its pathway.

1. Hydroxymethylpyrimidine kinase (CTP)
   4-Amino-5-hydroxymethyl-2-methylpyrimidine + CTP -> 4-Amino-2-methyl-5-phosphomethylpyrimidine + CDP + H+  (cytosol)
   Genes: WP_034352997.1

2. Hydroxymethylpyrimidine kinase (UTP)
   4-Amino-5-hydroxymethyl-2-methylpyrimidine + UTP -> 4-Amino-2-methyl-5-phosphomethylpyrimidine + H+ + UDP  (cytosol)
   Genes: WP_034352997.1

3. Hydroxymethylpyrimidine kinase (GTP)
   4-Amino-5-hydroxymethyl-2-methylpyrimidine + GTP -> 4-Amino-2-methyl-5-phosphomethylpyrimidine + GDP + H+  (cytosol)
   Genes: WP_034352997.1

4. 5,10-methylenetetrahydrofolate reductase (FADH2), EC 1.7.99.5
   FADH2 + H+ + 5,10-Methylenetetrahydrofolate -> 5-Methyltetrahydrofolate + FAD  (cytosol)
   Genes: WP_034352140.1

5. Phosphopantothenate-cysteine ligase, EC 6.3.2.5
   D-4'-Phosphopantothenate + CTP + L-Cysteine -> N-((R)-4-Phosphopantothenoyl)-L-cysteine + CDP + H+ + Phosphate  (cytosol)
   Genes: WP_034352618.1

Genes: WP_034352997.1, WP_034352140.1, WP_034352618.1

Subsystem: Vitamins and Cofactor Biosynthesis